Organism: Setaria italica
Source: MapMan bin assignment (PLAZA 5.0)

Genes assigned to this bin (1):
- Seita.9G247300

MapMan bin: Carbohydrate metabolism > starch metabolism > biosynthesis > plastidial phosphoglucomutase
Identifier: 3.2.2.2
Parent bin: Carbohydrate metabolism > starch metabolism > biosynthesis
